Organism: Rattus norvegicus (translated from human by orthology)
Evidence: text mining, prediction, high-throughput screens or automatic expansion of pathway diagrams; not curated as such by hand

Text-mined or predicted regulation:
1. Foxo1 (Forkhead box protein O1) induces transcription of [this gene product] [TFactS, DoRothEA confidence D; PMID 12351634]
2. Tfap2a induces transcription of [this gene product] [ExTRI, GEREDB; PMID 19033536]
3. Transcription factors without a cited paper, each regulates transcription of [this gene product]: A0A8I5ZMQ8, A6IHU9, E2f4, Egr1, Esr1, Ets1, Fos, Foxa1, Gata2, Gata3, Hnf4a, Mitf, Tfap2c [PAZAR, DoRothEA confidence D]; A6KIC0, Arid2, Nfya, Nr2f6, Rxra, Tgif2, Znf24 [ReMap, DoRothEA confidence D]; E2f6, Max, Myc [ENCODE-proximal]; Runx1 [ARACNe-GTEx, PAZAR, DoRothEA confidence D]

Target: Slc16a1
Identifier: P53987
Protein name: Monocarboxylate transporter 1